L-serine biosynthesis in Methanolobus zinderi

Class: Amino-acid biosynthesis. Proteins placed by automatic annotation (unreviewed entries).

Sub-pathway: L-serine from 3-phospho-D-glycerate
Step 1 of 3: phosphoglycerate dehydrogenase (EC 1.1.1.95). Genes: HWN40_04290 (A0A7D5E5X5)
  (2R)-3-phosphoglycerate + NAD(+) = 3-phosphooxypyruvate + NADH + H(+) [RHEA:12641]

Not placed at a step:
Other members. Genes: serB (HWN40_01485, A0A7D5E5I5)
